Lipopolysaccharide biosynthesis in Candidatus Pantoea floridensis

Class: Bacterial outer membrane biogenesis. Proteins placed by automatic annotation (unreviewed entries).

Member: 3-deoxy-manno-octulosonate-8-phosphatase (EC 3.1.3.45). Genes: SAMN06273570_1323 (A0A286BS75)
  3-deoxy-alpha-D-manno-2-octulosonate-8-phosphate + H2O = 3-deoxy-alpha-D-manno-oct-2-ulosonate + phosphate [RHEA:11500]
Member: 3-deoxy-8-phosphooctulonate synthase (EC 2.5.1.55). Genes: kdsA (SAMN06273570_3638, A0A286BYI8)
  D-arabinose 5-phosphate + phosphoenolpyruvate + H2O = 3-deoxy-alpha-D-manno-2-octulosonate-8-phosphate + phosphate [RHEA:14053]
Member: UDP-4-amino-4-deoxy-L-arabinose formyltransferase (EC 2.1.2.13); UDP-glucuronic acid oxidase (UDP-4-keto-hexauronic acid decarboxylating) (EC 1.1.1.305). Genes: arnA (SAMN06273570_4388, A0A286DLY5)
  UDP-4-amino-4-deoxy-beta-L-arabinose + (6R)-10-formyltetrahydrofolate = UDP-4-deoxy-4-formamido-beta-L-arabinose + (6S)-5,6,7,8-tetrahydrofolate + H(+) [RHEA:24706]
  UDP-alpha-D-glucuronate + NAD(+) = UDP-beta-L-threo-pentopyranos-4-ulose + CO2 + NADH [RHEA:24702]
Member: UDP-4-amino-4-deoxy-L-arabinose aminotransferase (EC 2.6.1.87). Genes: arnB (SAMN06273570_4386, A0A286DMG9)
  UDP-4-amino-4-deoxy-beta-L-arabinose + 2-oxoglutarate = UDP-beta-L-threo-pentopyranos-4-ulose + L-glutamate [RHEA:24710]
Member: undecaprenyl-phosphate 4-deoxy-4-formamido-L-arabinose transferase (EC 2.4.2.53). Genes: arnC (SAMN06273570_4387, A0A286DM21)
  UDP-4-deoxy-4-formamido-beta-L-arabinose + di-trans,octa-cis-undecaprenyl phosphate = 4-deoxy-4-formamido-alpha-L-arabinopyranosyl di-trans,octa-cis-undecaprenyl phosphate + UDP [RHEA:27722]
Member: 4-deoxy-4-formamido-L-arabinose-phosphoundecaprenol deformylase (EC 3.5.1.n3). Genes: arnD (SAMN06273570_4389, A0A286DM46)
  4-deoxy-4-formamido-alpha-L-arabinopyranosyl di-trans,octa-cis-undecaprenyl phosphate + H2O = 4-amino-4-deoxy-alpha-L-arabinopyranosyl di-trans,octa-cis-undecaprenyl phosphate + formate [RHEA:27734]
Member: Kdo2-lipid IVA acyltransferase (EC 2.3.1.241). Genes: lpxL (SAMN06273570_0308, A0A286BMZ6)
  an alpha-Kdo-(2->4)-alpha-Kdo-(2->6)-lipid IVA + a fatty acyl-[ACP] = an alpha-Kdo-(2->4)-alpha-Kdo-(2->6)-(acyl)-lipid IVA + holo-[ACP] [RHEA:69396]
Member: acyl-Kdo2-lipid IVA acyltransferase (EC 2.3.1.243). Genes: lpxM (SAMN06273570_3687, A0A286BYL7)
  an alpha-Kdo-(2->4)-alpha-Kdo-(2->6)-(acyl)-lipid IVA + a fatty acyl-[ACP] = an alpha-Kdo-(2->4)-alpha-Kdo-(2->6)-lipid A + holo-[ACP] [RHEA:69400]
Member: Kdo2-lipid IVA palmitoleoyltransferase (EC 2.3.1.242). Genes: lpxP (SAMN06273570_1883, A0A286BTM5)
  an alpha-Kdo-(2->4)-alpha-Kdo-(2->6)-lipid IVA + a fatty acyl-[ACP] = an acyl-alpha-Kdo-(2->4)-alpha-Kdo-(2->6)-lipid IVA + holo-[ACP] [RHEA:74287]
Member: Kdo2-lipid A phosphotransferase (EC 2.7.4.29). Genes: lpxT (SAMN06273570_3197, A0A286BX95)
  an alpha-Kdo-(2->4)-alpha-Kdo-(2->6)-lipid A + di-trans,octa-cis-undecaprenyl diphosphate = an alpha-D-Kdo-(2->4)-alpha-D-Kdo-(2->6)-lipid A 1-diphosphate + di-trans,octa-cis-undecaprenyl phosphate [RHEA:74291]
Other members. Genes: arnF (SAMN06273570_4392, A0A286DM30)
